MapMan bin: Protein biosynthesis > organelle machinery > plastidial ribosome biogenesis > rRNA maturation > 16S-rRNA maturation factor (RAP)
Species: Solanum lycopersicum
Database: MapMan bin assignment (MapMan store resource 539)
Identifier: 17.6.2.1.7
Parent bin: Protein biosynthesis > organelle machinery > plastidial ribosome biogenesis > rRNA maturation

Genes assigned to this bin (1):
- LOC101258337 (RAP domain-containing protein, chloroplastic)
